293424.6 (emmamglass/bacterialvaginosis_interactions): Porphyrin and chlorophyll metabolism
Organism: uncultured Gardnerella sp.
7 reactions and 9 genes.
The model file names no subsystems; reactions are grouped by the subsystem or pathway that their identifiers have in BiGG, VMH, KEGG or MetaCyc, so a group may be only a fragment of its pathway.
Identifiers like clg:Calag_1153 are KEGG genes, often of other species, which seem to stand in for this genome's matching genes.

1. Uroporphyrinogen Methyltransferase (rxn35413_c), EC 2.1.1.107
   2 S-Adenosyl-L-methionine + UroporphyrinogenIII ⇌ 2 S-Adenosyl-homocysteine + Precorrin 2 + H+  (cytosol)
   Genes: clg:Calag_1153

2. S-Adenosyl-L-Methionine:Cobalt-Precorrin-5B (C1)-Methyltransferase (rxn07587_c), EC 2.1.1.195
   Cobalt-precorrin 5B + S-Adenosyl-L-methionine ⇌ Cobalt-precorrin 6 + S-Adenosyl-homocysteine + H+  (cytosol)
   Genes: pth:PTH_0951 or fpra:CG447_11805

3. Magnesium-protoporphyrin IX chelatase (rxn38539_c), EC 6.6.1.1
   Mg + Protoporphyrin + H2O + ATP ⇌ Mg-protoporphyrin IX + ADP + Phosphate + 3 H+  (cytosol)
   Genes: cij:WG74_05010 or mka:MK0192

4. Coproporphyrinogen-Iii:S-Adenosyl-L-Methionine Oxidoreductase(Decarboxylating) (rxn32318_c), EC 1.3.98.3, 1.3.99.22
   CoproporphyrinogenIII + 2 S-Adenosyl-L-methionine ⇌ ProtoporphyrinogenIX + 2 5'-Deoxyadenosine + 2 CO2 + 2 L-Methionine  (cytosol)
   Genes: dfo:Dform_00671

5. (S)-4-Amino-5-oxopentanoate 4,5-aminomutase (rxn38136_c), EC 5.4.3.8
   L-Glutamate1-semialdehyde ⇌ 5-Aminolevulinate  (cytosol)
   Genes: ckp:ckrop_1905

6. Anaerobic Cobalt Chelatase (rxn37661_c), EC 4.99.1.3
   Co2+ + Sirohydrochlorin ⇌ Cobalt-precorrin 2 + 2 H+  (cytosol)
   Genes: kal:KALB_1452

7. alpha-ribazole 5-phosphate phosphatase (rxn03150_c), EC 3.1.3.73
   alpha-Ribazole 5'-phosphate + H2O → alpha-Ribazole + Phosphate  (cytosol)
   Genes: cjk:jk0669

Genes: clg:Calag_1153, cij:WG74_05010, mka:MK0192, pth:PTH_0951, fpra:CG447_11805, dfo:Dform_00671, ckp:ckrop_1905, kal:KALB_1452, cjk:jk0669